A KEGG organism pathway
Organism: Parageobacillus thermoglucosidasius C56-YS93 (Prokaryotes > Bacteria > Bacilli > Parageobacillus)
Derived from the reference map by orthology, which does not show that the pathway is active here.

Reaction sequence 1
1) 5-Phospho-alpha-D-ribose 1-diphosphate <=> 1-(5-Phospho-D-ribosyl)-ATP. 1-(5-Phospho-D-ribosyl)-ATP + Diphosphate <=> ATP + 5-Phospho-alpha-D-ribose 1-diphosphate (R01071, EC 2.4.2.17). Catalysed by ATP phosphoribosyltransferase: Geoth_0424; ATP phosphoribosyltransferase regulatory subunit: Geoth_0423.
2) 1-(5-Phospho-D-ribosyl)-ATP => Phosphoribosyl-AMP. 1-(5-Phospho-D-ribosyl)-ATP + H2O <=> Phosphoribosyl-AMP + Diphosphate (R04035, EC 3.6.1.31). Catalysed by phosphoribosyl-AMP cyclohydrolase / phosphoribosyl-ATP pyrophosphohydrolase: Geoth_0430.
3) Phosphoribosyl-AMP => 5-(5-Phospho-D-ribosylaminoformimino)-1-(5-phosphoribosyl)-imidazole-4-carboxamide. Phosphoribosyl-AMP + H2O <=> 5-(5-Phospho-D-ribosylaminoformimino)-1-(5-phosphoribosyl)-imidazole-4-carboxamide (R04037, EC 3.5.4.19). Catalysed by phosphoribosyl-AMP cyclohydrolase / phosphoribosyl-ATP pyrophosphohydrolase: Geoth_0430.
4) 5-(5-Phospho-D-ribosylaminoformimino)-1-(5-phosphoribosyl)-imidazole-4-carboxamide <=> N-(5'-Phospho-D-1'-ribulosylformimino)-5-amino-1-(5''-phospho-D-ribosyl)-4-imidazolecarboxamide (R04640, EC 5.3.1.16). Catalysed by phosphoribosylformimino-5-aminoimidazole carboxamide ribotide isomerase: Geoth_0428.
5) N-(5'-Phospho-D-1'-ribulosylformimino)-5-amino-1-(5''-phospho-D-ribosyl)-4-imidazolecarboxamide => D-erythro-1-(Imidazol-4-yl)glycerol 3-phosphate. N-(5'-Phospho-D-1'-ribulosylformimino)-5-amino-1-(5''-phospho-D-ribosyl)-4-imidazolecarboxamide + L-Glutamine <=> D-erythro-1-(Imidazol-4-yl)glycerol 3-phosphate + 1-(5'-Phosphoribosyl)-5-amino-4-imidazolecarboxamide + L-Glutamate (R04558, EC 4.3.2.10). Catalysed by imidazole glycerol-phosphate synthase subunit HisF: Geoth_0429; imidazole glycerol-phosphate synthase subunit HisH: Geoth_0427.
6) D-erythro-1-(Imidazol-4-yl)glycerol 3-phosphate => 3-(Imidazol-4-yl)-2-oxopropyl phosphate. D-erythro-1-(Imidazol-4-yl)glycerol 3-phosphate <=> 3-(Imidazol-4-yl)-2-oxopropyl phosphate + H2O (R03457, EC 4.2.1.19). Catalysed by imidazoleglycerol-phosphate dehydratase: Geoth_0426.
7) 3-(Imidazol-4-yl)-2-oxopropyl phosphate <=> L-Histidinol phosphate. L-Histidinol phosphate + 2-Oxoglutarate <=> 3-(Imidazol-4-yl)-2-oxopropyl phosphate + L-Glutamate (R03243, EC 2.6.1.9). Catalysed by histidinol-phosphate aminotransferase: Geoth_1472.
8) L-Histidinol phosphate => L-Histidinol. L-Histidinol phosphate + H2O <=> L-Histidinol + Orthophosphate (R03013, EC 3.1.3.15). Catalysed by histidinol-phosphatase (PHP family): Geoth_0861, Geoth_1412.
9) L-Histidinol => L-Histidinal. L-Histidinol + NAD+ <=> L-Histidinal + NADH + H+ (R03012, EC 1.1.1.23). Catalysed by histidinol dehydrogenase: Geoth_0425.
10) L-Histidinal => L-Histidine. L-Histidinal + H2O + NAD+ <=> L-Histidine + NADH + H+ (R01163, EC 1.1.1.23). Catalysed by histidinol dehydrogenase: Geoth_0425.

Further reactions
  Imidazole-4-acetaldehyde => Imidazole-4-acetate. Imidazole-4-acetaldehyde + NAD+ + H2O <=> Imidazole-4-acetate + NADH + H+ (R04065, EC 1.2.1.3). Catalysed by aldehyde dehydrogenase (NAD+): Geoth_1583, Geoth_2974.

This pathway is Histidine metabolism - Parageobacillus thermoglucosidasius C56-YS93.
KEGG pathway gth00340
Class: Metabolism > Amino acid metabolism

Modules complete in this genome
  Histidine biosynthesis, PRPP => histidine (M00026)
